Exiguobacterium aurantiacum QJJ-923
===================================

Carbohydrate-active enzymes of this genome, by CAZy family (locus or protein name [GenBank protein]).
Taxonomy ID: 33987
Lineage: cellular organisms; Bacteria; Bacillati; Bacillota; Bacilli; Caryophanales; Caryophanales incertae sedis; Caryophanales Family XII. Incertae Sedis; Exiguobacterium
Glycoside Hydrolases (GH) in 36 proteins; GlycosylTransferases (GT) in 28 proteins; Polysaccharide Lyases (PL) in 1 proteins; Carbohydrate Esterases (CE) in 3 proteins; Carbohydrate-Binding Modules (CBM) in 9 proteins

GH1
  LG283_07715 (fragment) [XKG17692.1]
  LG283_07510 (BglA) [XKG20425.1]
  LG283_03195 (AscB) [XKG19617.1]
GH3
  LG283_01905 [XKG19375.1]
GH4
  LG283_01335 [XKG19264.1]
  LG283_02770 [XKG19539.1]
  LG283_03475 (fragment) [XKG19671.1]
GH13
  LG283_02980 [XKG19577.1]
  LG283_01890 (AmyS) [XKG20452.1]
  LG283_06025 [XKG20146.1]
  LG283_11220 [XKG18355.1]
  LG283_12425 [XKG18567.1]
  LG283_14120 [XKG18867.1]
  LG283_14525 [XKG20543.1]
  LG283_04235 (TreC) [XKG19812.1]
  LG283_02080 [XKG20453.1]
GH31
  LG283_01515 [XKG19299.1]
GH32
  LG283_02710 [XKG19530.1]
  LG283_08045 [XKG17748.1]
GH42
  LG283_02875 [XKG19557.1]
GH57+GT4
  LG283_06070 (fragment) [XKG20154.1]
GH65
  LG283_11195 [XKG18350.1]
GH73
  LG283_06395 [XKG20490.1]
  LG283_12225 [XKG18531.1]
GH126
  LG283_03225 [XKG19623.1]
GH170
  LG283_01980 [XKG19390.1]
GH171
  LG283_03720 [XKG19715.1]
GHnc
  LG283_01250 [XKG19248.1]
  LG283_02310 [XKG19454.1]
  LG283_02885 [XKG19559.1]
  LG283_07105 [XKG20348.1]
GT2
  LG283_03210 [XKG19620.1]
  LG283_07020 [XKG20333.1]
  LG283_11305 [XKG18372.1]
  LG283_03620 [XKG19696.1]
  LG283_05110 [XKG19972.1]
  LG283_03610 [XKG19694.1]
  LG283_03255 [XKG19629.1]
  LG283_03275 [XKG19633.1]
  LG283_03030 [XKG19587.1]
GT4
  LG283_03260 [XKG19630.1]
  LG283_03035 [XKG19588.1]
  LG283_04685 [XKG20473.1]
  LG283_03250 [XKG19628.1]
  LG283_08745 (BshA) [XKG17879.1]
  LG283_04690 [XKG19896.1]
  LG283_01270 (PelF) [XKG19252.1]
GT5
  LG283_11580 (GlgA) [XKG18425.1]
GT28
  LG283_09625 (MurG) [XKG18052.1]
GT35
  LG283_11575 [XKG18424.1]
GT51
  LG283_08665 [XKG17865.1]
  LG283_05390 [XKG20025.1]
  LG283_11595 [XKG18428.1]
GT119
  LG283_09785 [XKG18082.1]
  LG283_10030 [XKG18130.1]
GT122
  LG283_03280 [XKG19634.1]
GTnc
  LG283_04370 [XKG19838.1]
  LG283_03305 [XKG19638.1]
PLnc
  LG283_14550 [XKG18942.1]
CE4
  LG283_02140 [XKG19421.1]
CE9
  LG283_12570 (NagA) [XKG18596.1]
CE14
  LG283_08750 (Bshb1) [XKG17880.1]
CBM34+GH13
  LG283_11240 [XKG18359.1]
CBM41+CBM41+CBM48+GH13
  LG283_03790 (PulA) [XKG19729.1]
CBM41+GH13
  LG283_00060 [XKG19058.1]
CBM48+GH13
  LG283_13665 (PulA) [XKG18777.1]
  LG283_05260 (PulA) [XKG20001.1]
CBM50
  LG283_03375 [XKG19652.1]
CBM50+CBM50
  LG283_07455 [XKG20416.1]
  LG283_14220 [XKG20538.1]